Pvulpinum (Penicillium-GEMs): L-leucine degradation I
Organism: Penicillium vulpinum
5 reactions and 9 genes.
The model file names no subsystems; reactions are grouped by the subsystem or pathway that their identifiers have in BiGG, VMH, KEGG or MetaCyc, so a group may be only a fragment of its pathway.

reaction | equation | compartment | EC | gene rule | PMID
2KETO-4METHYL-PENTANOATE-DEHYDROG-RXN: 4-methyl-2-oxopentanoate dehydrogenase (acylating) | NAD+ + 4-methyl-2-oxopentanoate + CoA -> CO2 + NADH + isovaleryl-CoA | CCO-CYTOSOL | - | (PENSP8T00000005927) and (PENSP8T00000005418) and (PENSP8T00000006255) and (PENSP8T00000007022) | -
RXN0-2301: no name ENZRXN-12263 | an oxidized electron-transfer flavoprotein + H+ + isovaleryl-CoA -> a reduced electron-transfer flavoprotein + 3-methylcrotonyl-CoA | CCO-CYTOSOL | - | PENSP8T00000004648 | -
METHYLCROTONYL-COA-CARBOXYLASE-RXN: no name ENZRXN-10221 | 3-methylcrotonyl-CoA + hydrogencarbonate + ATP -> 3-methylglutaconyl-CoA + phosphate + ADP + H+ | CCO-CYTOSOL | - | (PENSP8T00000002309) and (PENSP8T00000004203) | -
METHYLGLUTACONYL-COA-HYDRATASE-RXN: no name ENZRXN-23228 | (S)-3-hydroxy-3-methylglutaryl-CoA <-> 3-methylglutaconyl-CoA + H2O | CCO-CYTOSOL | - | PENSP8T00000009823 | -
HYDROXYMETHYLGLUTARYL-COA-LYASE-RXN: no name ENZRXN-18451 | (S)-3-hydroxy-3-methylglutaryl-CoA -> acetyl-CoA + acetoacetate | CCO-CYTOSOL | - | PENSP8T00000003339 | -